One subsystem of EMBL GEMs Fluviicola taffensis DSM 16823, a genome-scale metabolic model of Fluviicola taffensis DSM 16823: 6 reactions and 2 genes.
The model file names no subsystems; reactions are grouped by the subsystem or pathway that their identifiers have in BiGG, VMH, KEGG or MetaCyc, so a group may be only a fragment of its pathway.

1. 4 hydroxyphenylacetate 3 monooxygenase nadh, EC 1.14.14.9
   H+ + Nicotinamide adenine dinucleotide - reduced + O2 + 4-Hydroxyphenylacetate => H2O + Nicotinamide adenine dinucleotide + 3-4-Dihydroxyphenylacetate  (cytosol)

2. 3 4 dihydroxyphenylacetate 2 3 dioxygenase, EC 1.13.11.15
   O2 + 3-4-Dihydroxyphenylacetate => H+ + 2-Hydroxy-5-carboxymethylmuconate-Semialdehyde  (cytosol)

3. 4 carboxy 2 hydroxymuconate 6 semialdehyde dehydrogenase, EC 1.2.1.60
   H2O + Nicotinamide adenine dinucleotide + 2-Hydroxy-5-carboxymethylmuconate-Semialdehyde => 2 H+ + Nicotinamide adenine dinucleotide - reduced + 5-Carboxymethyl-2-hydroxymuconate  (cytosol)
   Genes: WP_013686165.1

4. 5 carboxy 2 oxohept 3 enedioate decarboxylation
   H+ + 5-Carboxy-2-oxohept-3-enedioate => CO2 + 2-Hydroxyhepta-2-4-dienedioate  (cytosol)
   Genes: WP_013687399.1

5. 2hh24dd hydratase
   H2O + 2-Hydroxyhepta-2-4-dienedioate => 4-Hydroxy-2-ketopimelate  (cytosol)

6. 4h2kpi Lyase, EC 4.1.2.52
   4-Hydroxy-2-ketopimelate => Pyruvate + Succinic semialdehyde  (cytosol)

Genes: WP_013686165.1, WP_013687399.1

Subsystem: 4 hydroxyphenylacetate catabolism